Organism: Arabidopsis thaliana

Receptors in cell-cell communication lists:
1. PIP5K3 (Phosphatidylinositol 4-phosphate 5-kinase 3): listed by PlantPhoneDB; from STRING

Ligand: SAB
Protein name: Protein SABRE